Malonyl-CoA biosynthesis in Planococcus halotolerans

Class: Lipid metabolism. Proteins placed by automatic annotation (unreviewed entries).

Sub-pathway: malonyl-CoA from acetyl-CoA
Step 1 of 1: biotin carboxylase (EC 6.3.4.14). Genes: accC (DP120_11705, A0A365KUI2)
  N(6)-biotinyl-L-lysyl-[protein] + hydrogencarbonate + ATP = N(6)-carboxybiotinyl-L-lysyl-[protein] + ADP + phosphate + H(+) [RHEA:13501]
Step 1 of 1: acetyl-CoA carboxytransferase (EC 2.1.3.15). Genes: accA (DP120_16030, A0A365KLS3), accD (DP120_16025, A0A365KM20)
  N(6)-carboxybiotinyl-L-lysyl-[protein] + acetyl-CoA = N(6)-biotinyl-L-lysyl-[protein] + malonyl-CoA [RHEA:54728]
